Organism: Caenimonas koreensis DSM 17982. Proteins placed by automatic annotation (unreviewed entries).

Member: diacylglycerol O-acyltransferase (EC 2.3.1.20). Genes: GHT07_07970 (A0A844B1R1), GHT07_03650 (A0A844B497)
  an acyl-CoA + a 1,2-diacyl-sn-glycerol = a triacyl-sn-glycerol + CoA [RHEA:10868]

Pathway: triacylglycerol biosynthesis (glycerolipid metabolism) in Caenimonas koreensis DSM 17982.
